Protein modification > targeting peptide maturation > mitochondrion > MPP mitochondrial signal peptidase heterodimer > subunit alpha
Oryza sativa ssp. indica, MapMan bin assignment (PLAZA 5.0)

Identifier: 18.11.2.2.1
Parent bin: Protein modification > targeting peptide maturation > mitochondrion > MPP mitochondrial signal peptidase heterodimer

Genes assigned to this bin (2):
- OsR498G0100311700.01
- OsR498G0101962600.01
